Trehalose biosynthesis in Bradyrhizobium retamae

Class: Glycan biosynthesis. Proteins placed by automatic annotation (unreviewed entries).

Member: trehalose-phosphatase (EC 3.1.3.12). Genes: CQ13_02160 (A0A0R3NK52)
  alpha,alpha-trehalose 6-phosphate + H2O = alpha,alpha-trehalose + phosphate [RHEA:23420]
Other members. Genes: CQ13_32865 (A0A0R3MJ21)
